# Protein homeostasis > ubiquitin-proteasome system > ubiquitin-fold protein conjugation > UFM conjugation > UFM-activating E1 protein

Organism: Oryza sativa Kitaake
Source: MapMan bin assignment (PLAZA 5.0)

Genes assigned to this bin (1):
- OsKitaake02g181600

Identifier: 19.2.2.6.2
Parent bin: Protein homeostasis > ubiquitin-proteasome system > ubiquitin-fold protein conjugation > UFM conjugation
